A KEGG organism pathway
Organism: Pseudomonas kermanshahensis (Prokaryotes > Bacteria > other Gammaproteobacteria > Pseudomonas)
Genes are placed on KEGG's reference pathway by orthology. The organism may not use every step.
Only part of this genome's gene assignments is listed here.

[Reactions]
* 5-Carboxy-2-pentenoyl-CoA => (3S)-3-Hydroxyadipyl-CoA. 5-Carboxy-2-pentenoyl-CoA + H2O <=> (3S)-3-Hydroxyadipyl-CoA (R06942, EC 4.2.1.17). Catalysed by enoyl-CoA hydratase: PZ739_08665, PZ739_11595, PZ739_14300; 3-hydroxyacyl-CoA dehydrogenase / enoyl-CoA hydratase / 3-hydroxybutyryl-CoA epimerase / enoyl-CoA isomerase: fadB (PZ739_08225).
* (3S)-3-Hydroxyadipyl-CoA => 3-Oxoadipyl-CoA. (3S)-3-Hydroxyadipyl-CoA + NAD+ <=> 3-Oxoadipyl-CoA + NADH + H+ (R06941, EC 1.1.1.35). Catalysed by 3-hydroxyacyl-CoA dehydrogenase / enoyl-CoA hydratase / 3-hydroxybutyryl-CoA epimerase / enoyl-CoA isomerase: fadB.

The pathway described above: Caprolactam degradation - Pseudomonas kermanshahensis
KEGG pathway pkm00930
Class: Metabolism > Xenobiotics biodegradation and metabolism
